G._dulcis_model (Drrachelmoore/Gloeocapsopsis_dulcis-GEM): Nicotinate and nicotinamide metabolism
Organism: Gloeocapsopsis dulcis
15 reactions.
The model file names no subsystems; reactions are grouped by the subsystem or pathway that their identifiers have in BiGG, VMH, KEGG or MetaCyc, so a group may be only a fragment of its pathway.

- H2O + NAD => AMP + 2 H+ + Nicotinamide ribonucleotide in the cytosol. NAD+ phosphohydrolase (EC 3.6.1.9, 3.6.1.22), no gene assigned.
- H2O + Nicotinamide ribonucleotide => Phosphate + N-Ribosylnicotinamide in the cytosol. Nicotinamide ribonucleotide phosphohydrolase (EC 3.1.3.5), no gene assigned.
- H2O + Nicotinamide ribonucleotide <=> NH3 + Nicotinate ribonucleotide in the cytosol. Nicotinamide-D-ribonucleotide amidohydrolase (EC 3.5.1.42), no gene assigned.
- PPi + Nicotinate ribonucleotide <=> PRPP + Niacin in the cytosol. Nicotinate D-ribonucleotide:diphosphate phosphoribosyltransferase (EC 2.4.2.11), no gene assigned.
- H+ + PRPP + Quinolinate => CO2 + PPi + Nicotinate ribonucleotide in the cytosol. Nicotinate-nucleotide:pyrophosphate phosphoribosyltransferase (carboxylating) (EC 2.4.2.19), no gene assigned.
- H2O + Nicotinate ribonucleotide => Phosphate + Nicotinate D-ribonucleoside in the cytosol. Nicotinate D-ribonucleotide phosphohydrolase (EC 3.1.3.5), no gene assigned.
- ATP + Nicotinate ribonucleotide <=> PPi + Deamido-NAD in the cytosol. ATP:nicotinamide-nucleotide adenylyltransferase (EC 2.7.7.1, 2.7.7.18), no gene assigned.
- ATP + NH3 + Deamido-NAD => NAD + PPi + AMP + 2 H+ in the cytosol. deamido-NAD+:ammonia ligase (AMP-forming) (EC 6.3.1.5, 6.3.5.1), no gene assigned.
- H2O + ATP + PRPP + Niacin => ADP + Phosphate + PPi + H+ + Nicotinate ribonucleotide in the cytosol. nicotinic acid mononucleotide pyrophosphorylase (EC 2.4.2.11, 6.3.4.21), no gene assigned.
- ATP + Nicotinamide ribonucleotide => NAD + PPi in the cytosol. ATP:nicotinamide-nucleotide adenylyltransferase (EC 2.7.7.1, 2.7.7.18), no gene assigned.
- O2 + L-Aspartate => H2O2 + H+ + Iminoaspartate in the cytosol. L-aspartate:oxygen oxidoreductase (EC 1.4.3.16), no gene assigned.
- Glycerone-phosphate + Iminoaspartate => 2 H2O + Phosphate + Quinolinate in the cytosol. glycerone phosphate:iminosuccinate alkyltransferase (cyclizing) (EC 2.5.1.72), no gene assigned.
- NAD + NADPH => NADH + NADP in the cytosol. NADPH:NAD+ oxidoreductase (B-specific) (EC 1.6.1.1, 1.6.1.2, 1.6.1.3), no gene assigned.
- ATP + NAD <=> NADP + ADP + H+ in the cytosol. ATP:NAD+ 2'-phosphotransferase (EC 2.7.1.23), no gene assigned.
- H2O + Nicotinamide => NH3 + Niacin in the cytosol. Nicotinamide amidohydrolase (EC 3.5.1.4, 3.5.1.19), no gene assigned.